Organism: Amycolatopsis coloradensis. Proteins placed by automatic annotation (unreviewed entries).

Member: anhydro-N-acetylmuramic acid kinase (EC 2.7.1.170). Genes: anmK (BS329_02785, A0A1R0L2T5)
  1,6-anhydro-N-acetyl-beta-muramate + ATP + H2O = N-acetyl-D-muramate 6-phosphate + ADP + H(+) [RHEA:24952]

Pathway: 1,6-anhydro-N-acetylmuramate degradation (amino-sugar metabolism) in Amycolatopsis coloradensis.
